Organism: Psychrobacter phenylpyruvicus. Proteins placed by automatic annotation (unreviewed entries).

Member: molybdopterin synthase (EC 2.8.1.12). Genes: moaE_1 (NCTC10526_02188, A0A379LMH8)
  2 [molybdopterin-synthase sulfur-carrier protein]-C-terminal-Gly-aminoethanethioate + cyclic pyranopterin phosphate + H2O = molybdopterin + 2 [molybdopterin-synthase sulfur-carrier protein]-C-terminal Gly-Gly + 2 H(+) [RHEA:26333]
Member: molybdopterin molybdotransferase (EC 2.10.1.1). Genes: moeA_2 (NCTC10526_02913, A0A379LPS4), moeA_1 (NCTC10526_02194, A0A379LPU0), moeA_3 (NCTC10526_02914, A0A379LQ91)
  adenylyl-molybdopterin + molybdate = Mo-molybdopterin + AMP + H(+) [RHEA:35047]
Member: GTP 3',8-cyclase (EC 4.1.99.22). Genes: moaA_1 (NCTC10526_02193, A0A379LMZ6)
  GTP + AH2 + S-adenosyl-L-methionine = (8S)-3',8-cyclo-7,8-dihydroguanosine 5'-triphosphate + 5'-deoxyadenosine + L-methionine + A + H(+) [RHEA:49576]
Member: cyclic pyranopterin monophosphate synthase (EC 4.6.1.17). Genes: moaC_2 (NCTC10526_02190, A0A379LPX8)
  (8S)-3',8-cyclo-7,8-dihydroguanosine 5'-triphosphate = cyclic pyranopterin phosphate + diphosphate [RHEA:49580]
Other members. Genes: moaB_1 (NCTC10526_02192, A0A379LMK7), moaD_1 (NCTC10526_02189, A0A379LPN6)

Pathway: molybdopterin biosynthesis (cofactor biosynthesis) in Psychrobacter phenylpyruvicus.
